Riboflavin metabolism - Paenibacillus marchantiae
KEGG pathway pmah00740
Organism: Paenibacillus marchantiae (Prokaryotes > Bacteria > Bacilli > Paenibacillus)
Derived from the reference map by orthology, which does not show that the pathway is active here.
Class: Metabolism > Metabolism of cofactors and vitamins

[Riboflavin biosynthesis, plants and bacteria, GTP => riboflavin/FMN/FAD (module M00125, complete in this genome)]
(1) GTP => 2,5-Diamino-6-(5-phospho-D-ribosylamino)pyrimidin-4(3H)-one. GTP + 4 H2O <=> Formate + 2,5-Diamino-6-(5-phospho-D-ribosylamino)pyrimidin-4(3H)-one + 2 Orthophosphate (R00425, EC 3.5.4.25). Catalysed by GTP cyclohydrolase II: PTQ21_03440; 3,4-dihydroxy 2-butanone 4-phosphate synthase / GTP cyclohydrolase II: PTQ21_25780.
(2) 2,5-Diamino-6-(5-phospho-D-ribosylamino)pyrimidin-4(3H)-one => 5-Amino-6-(5'-phosphoribosylamino)uracil. 2,5-Diamino-6-(5-phospho-D-ribosylamino)pyrimidin-4(3H)-one + H2O <=> 5-Amino-6-(5'-phosphoribosylamino)uracil + Ammonia (R03459, EC 3.5.4.26). Catalysed by diaminohydroxyphosphoribosylaminopyrimidine deaminase / 5-amino-6-(5-phosphoribosylamino)uracil reductase: ribD (PTQ21_25790).
(3) 5-Amino-6-(5'-phosphoribosylamino)uracil => 5-Amino-6-(5'-phospho-D-ribitylamino)uracil. 5-Amino-6-(5'-phospho-D-ribitylamino)uracil + NADP+ <=> 5-Amino-6-(5'-phosphoribosylamino)uracil + NADPH + H+ (R03458, EC 1.1.1.193). Catalysed by diaminohydroxyphosphoribosylaminopyrimidine deaminase / 5-amino-6-(5-phosphoribosylamino)uracil reductase: ribD.
(4) 5-Amino-6-(5'-phospho-D-ribitylamino)uracil => 5-Amino-6-(1-D-ribitylamino)uracil. 5-Amino-6-(5'-phospho-D-ribitylamino)uracil + H2O <=> 5-Amino-6-(1-D-ribitylamino)uracil + Orthophosphate (R07280, EC 3.1.3.104). Catalysed by 5-amino-6-(5-phospho-D-ribitylamino)uracil phosphatase: PTQ21_00005.
(5) New starting compound: D-Ribulose 5-phosphate => L-3,4-Dihydroxybutan-2-one 4-phosphate. D-Ribulose 5-phosphate <=> L-3,4-Dihydroxybutan-2-one 4-phosphate + Formate (R07281, EC 4.1.99.12). Catalysed by 3,4-dihydroxy 2-butanone 4-phosphate synthase / GTP cyclohydrolase II: PTQ21_25780.
(6) 5-Amino-6-(1-D-ribitylamino)uracil + L-3,4-Dihydroxybutan-2-one 4-phosphate => 6,7-Dimethyl-8-(D-ribityl)lumazine. 5-Amino-6-(1-D-ribitylamino)uracil + L-3,4-Dihydroxybutan-2-one 4-phosphate <=> 6,7-Dimethyl-8-(D-ribityl)lumazine + 2 H2O + Orthophosphate (R04457, EC 2.5.1.78). Catalysed by 6,7-dimethyl-8-ribityllumazine synthase: ribE (PTQ21_25775).
(7) 6,7-Dimethyl-8-(D-ribityl)lumazine => Riboflavin. 2 6,7-Dimethyl-8-(D-ribityl)lumazine <=> Riboflavin + 5-Amino-6-(1-D-ribitylamino)uracil (R00066, EC 2.5.1.9). Catalysed by riboflavin synthase: ribE (PTQ21_25785).
(8) Riboflavin => FMN. ATP + Riboflavin <=> ADP + FMN (R00549, EC 2.7.1.26). Catalysed by riboflavin kinase / FMN adenylyltransferase: PTQ21_16735.
(9) FMN => FAD. ATP + FMN <=> Diphosphate + FAD (R00161, EC 2.7.7.2). Catalysed by riboflavin kinase / FMN adenylyltransferase: PTQ21_16735.

[Further reactions]
Dimethylallyl phosphate + Reduced FMN => Prenylated FMNH2. Dimethylallyl phosphate + Reduced FMN <=> Prenylated FMNH2 + Orthophosphate (R11225, EC 2.5.1.129). Catalysed by flavin prenyltransferase: PTQ21_25525.
FMN => Reduced FMN. Reduced FMN + NADP+ <=> FMN + NADPH + H+ (R05706, EC 1.5.1.38). Catalysed by FMN reductase: ssuE (PTQ21_30930); FMN reductase (NADPH): nfsA (PTQ21_07445).
FAD => FADH2. FAD + NADPH + H+ <=> FADH2 + NADP+ (R09520, EC 1.5.1.45). Catalysed by FAD reductase [NAD(P)H]: PTQ21_20410.
FAD => FADH2. FADH2 + NAD+ <=> FAD + NADH + H+ (R09748, EC 1.5.1.45). Catalysed by FAD reductase [NAD(P)H]: PTQ21_20410.
Dimethylallyl diphosphate => Dimethylallyl phosphate. Dimethylallyl diphosphate + H2O <=> Dimethylallyl phosphate + Orthophosphate (R12896, EC 3.6.1.-). Catalysed by ADP-ribose diphosphatase: PTQ21_25885.
Prenol => Dimethylallyl phosphate. Prenol + ATP <=> Dimethylallyl phosphate + ADP (R12897, EC 2.7.1.-). Catalysed by hydroxyethylthiazole kinase: thiM (PTQ21_09605).

[Modules complete in this genome]
Riboflavin biosynthesis, plants and bacteria, GTP => riboflavin/FMN/FAD (M00125)
